# Sulfur relay system - Sideroxyarcus emersonii
KEGG pathway seme04122
Organism: Sideroxyarcus emersonii (Prokaryotes > Bacteria > Betaproteobacteria > Sideroxyarcus)
The steps and any description are KEGG's general ones. This genome's genes are matched to them by orthology.
Class: Genetic Information Processing > Folding, sorting and degradation

## Interactions and regulation (reference wiring, genes placed by orthology)
- Key: -> activation, -| inhibition, => induced expression, =| repressed expression, --- binding, -+- dissociation, ..> indirect effect, -/- lost interaction, ... state change.
- MIZ01_0759 [iscS]/MIZ01_2008 [iscS] -> MIZ01_1487 [tusA]/MIZ01_2152 [tusA]
- MIZ01_1487 [tusA]/MIZ01_2152 [tusA] -> MIZ01_1474 [tusD]
- MIZ01_1474 [tusD] -> MIZ01_1473 [tusC]; MIZ01_2322 [tusE]
- MIZ01_2322 [tusE] -> MIZ01_0894 [mnmA] (binding/association)
- MIZ01_2439 [moaD] --- MIZ01_2441 [moeB]
- MIZ01_2439 [moaD] -> MIZ01_2438 [MOCS2B]
- MIZ01_0759 [iscS]/MIZ01_2008 [iscS] -> MIZ01_2441 [moeB]
- MIZ01_1472 [tusB] -> MIZ01_1473 [tusC]

## Genes
- MIZ01_0759: cysteine desulfurase NifS [K04487; EC 2.8.1.7]
- MIZ01_2008: cysteine desulfurase IscS [K04487; EC 2.8.1.7]
- MIZ01_1487: sulfur carrier protein TusA [K04085; EC 2.8.1.-]
- MIZ01_2152: sulfur carrier protein TusA [K04085; EC 2.8.1.-]
- MIZ01_1472: protein TusB [K07237]
- MIZ01_1473: intracellular sulfur oxidation protein DsrF [K07236]
- MIZ01_1474: putative sulfurtransferase DsrE [K07235; EC 2.8.1.-]
- MIZ01_2322: sulfurtransferase TusE [K11179; EC 2.8.1.-]
- MIZ01_0894: tRNA-specific 2-thiouridylase MnmA [K00566; EC 2.8.1.13]
- MIZ01_2438: molybdopterin synthase catalytic subunit 1 [K03635; EC 2.8.1.12]
- MIZ01_2442: GTP 3',8-cyclase [K03639; EC 4.1.99.22]
- MIZ01_2439: hypothetical protein [K03636]
- MIZ01_2441: molybdopterin-synthase adenylyltransferase [K21029; EC 2.7.7.80]
- MIZ01_2440: cyclic pyranopterin monophosphate synthase [K03637; EC 4.6.1.17]
- MIZ01_2434: molybdopterin adenylyltransferase [K03831; EC 2.7.7.75]
- MIZ01_0308: hypothetical protein [K03154]
